Various types of N-glycan biosynthesis - Vigna unguiculata (cowpea)
KEGG pathway vun00513
Organism: Vigna unguiculata (cowpea) (Eukaryotes > Plants > Eudicots > Pea family)
The steps and any description are KEGG's general ones. This genome's genes are matched to them by orthology.
Class: Metabolism > Glycan biosynthesis and metabolism

## Reactions
(Glc)3 (GlcNAc)2 (Man)9 (PP-Dol)1 + Protein asparagine => Dolichyl diphosphate + (Glc)3 (GlcNAc)2 (Man)9 (Asn)1. Protein asparagine + G00008 <=> Dolichyl diphosphate + G00009 (R05976, EC 2.4.99.18). Catalysed by dolichyl-diphosphooligosaccharide---protein glycosyltransferase: STT3B (114181794), STT3A (114182196); dolichyl-diphosphooligosaccharide---protein glycosyltransferase subunit 1 (ribophorin I): 114163827, 114192259; dolichyl-diphosphooligosaccharide---protein glycosyltransferase subunit 2 (ribophorin II): 114190421, HAP6 (114194256); dolichyl-diphosphooligosaccharide---protein glycosyltransferase subunit DAD1/OST2: 114174005; dolichyl-diphosphooligosaccharide---protein glycosyltransferase subunit DDOST/WBP1: DGL1 (114169999); dolichyl-diphosphooligosaccharide---protein glycosyltransferase subunit MAGT1/TUSC3: 114192095; oligosaccharyltransferase complex subunit OSTC: 114162283; transmembrane protein 258: 114177375; dolichyl-diphosphooligosaccharide--protein glycosyltransferase subunit KCP2: 114162151.
(GlcNAc)2 (Man)9 (Asn)1 => (GlcNAc)2 (Man)8 (Asn)1. H2O + G00011 <=> D-Mannose + G10694 (R06722, EC 3.2.1.209). Catalysed by endoplasmic reticulum Man9GlcNAc2 1,2-alpha-mannosidase: MNS3 (114187820).
(GlcNAc)2 (Man)8 (Asn)1 => (GlcNAc)2 (Man)5 (Asn)1. G10694 + 3 H2O <=> G00012 + 3 D-Mannose (R12479, EC 3.2.1.113). Catalysed by mannosyl-oligosaccharide alpha-1,2-mannosidase: 114177306, 114194542.
(GlcNAc)2 (Man)5 (Asn)1 => (GlcNAc)3 (Man)5 (Asn)1. UDP-N-acetyl-D-glucosamine + G00012 <=> UDP + G00013 (R05983, EC 2.4.1.101). Catalysed by alpha-1,3-mannosyl-glycoprotein beta-1,2-N-acetylglucosaminyltransferase: CGL1 (114162318).
(GlcNAc)3 (Man)5 (Asn)1 => (GlcNAc)3 (Man)3 (Asn)1. G00013 + 2 H2O <=> G00014 + 2 alpha-D-Mannose (R05984, EC 3.2.1.114). Catalysed by alpha-mannosidase II: GMII (114180334).
(GlcNAc)3 (Man)3 (Asn)1 => (GlcNAc)4 (Man)3 (Asn)1. UDP-N-acetyl-D-glucosamine + G00014 <=> UDP + G00015 (R05985, EC 2.4.1.143). Catalysed by alpha-1,6-mannosyl-glycoprotein beta-1,2-N-acetylglucosaminyltransferase: 114191086.
(GlcNAc)4 (Man)3 (Asn)1 => (GlcNAc)4 (Man)3 (Xyl)1 (Asn)1. UDP-D-xylose + G00015 <=> UDP + G00179 (R06016, EC 2.4.2.38). Catalysed by glycoprotein 2-beta-D-xylosyltransferase: XYLT (114188267).
(GlcNAc)4 (Man)3 (Xyl)1 (Asn)1 => (GlcNAc)4 (LFuc)1 (Man)3 (Xyl)1 (Asn)1. GDP-L-fucose + G00179 <=> GDP + G13056 (R09318, EC 2.4.1.214). Catalysed by glycoprotein 3-alpha-L-fucosyltransferase: FUT11 (114178538).
(GlcNAc)3 (LFuc)1 (Man)3 (Asn)1 => (GlcNAc)3 (LFuc)2 (Man)3. GDP-L-fucose + G10770 <=> GDP + G05477 (R11318, EC 2.4.1.214). Catalysed by glycoprotein 3-alpha-L-fucosyltransferase: FUT11.
UDP-N-acetyl-D-glucosamine + N-Acetyl-D-glucosaminyldiphosphodolichol <=> UDP + N,N'-Chitobiosyldiphosphodolichol (R05970, EC 2.4.1.141). Catalysed by beta-1,4-N-acetylglucosaminyltransferase: 114181715; beta-1,4-N-acetylglucosaminyltransferase: 114169526, 114170327.
GDP-D-mannose + N,N'-Chitobiosyldiphosphodolichol <=> GDP + G00003 (R05972, EC 2.4.1.142). Catalysed by beta-1,4-mannosyltransferase: 114185244.
GDP-D-mannose + G00003 <=> GDP + G00004 (R05973, EC 2.4.1.132). Catalysed by alpha-1,3/alpha-1,6-mannosyltransferase: 114183384.
G00005 + GDP-D-mannose <=> G10526 + GDP (R06127, EC 2.4.1.131). Catalysed by alpha-1,2-mannosyltransferase: LEW3 (114167279).
G10526 + GDP-D-mannose <=> G00006 + GDP (R06128, EC 2.4.1.131). Catalysed by alpha-1,2-mannosyltransferase: LEW3.
GDP-D-mannose + G00004 <=> GDP + G00005 (R06238, EC 2.4.1.257). Catalysed by alpha-1,3/alpha-1,6-mannosyltransferase: 114183384.
Dolichyl phosphate D-mannose + G00006 <=> Dolichyl phosphate + G10595 (R06258, EC 2.4.1.258). Catalysed by alpha-1,3-mannosyltransferase: ALG3 (114186261).
Dolichyl phosphate D-mannose + G10596 <=> Dolichyl phosphate + G10597 (R06260, EC 2.4.1.260). Catalysed by alpha-1,6-mannosyltransferase: ALG12 (114167535).
Dolichyl phosphate D-mannose + G10597 <=> Dolichyl phosphate + G00007 (R06261, EC 2.4.1.261). Catalysed by alpha-1,2-mannosyltransferase: EBS3 (114186041).

## Interactions and regulation (reference wiring, genes placed by orthology)
MNS3 is linked to 114177306 [MAN1A_C]/114194542 [MAN1A_C] (relation type not given).
114177306 [MAN1A_C]/114194542 [MAN1A_C] is linked to CGL1 (relation type not given).
CGL1 is linked to GMII (relation type not given).
GMII is linked to 114191086 [MGAT2] (relation type not given).
114191086 [MGAT2] is linked to XYLT (relation type not given).
XYLT is linked to FUT11 (relation type not given).
FUT11 is linked to GALT1 and HEXO1 group (HEXO1, 114163913 [HEXA_B], 114192397 [HEXA_B], 114194795 [HEXA_B]) (relation type not given).
GALT1 is linked to FUT13 (relation type not given).
FUT13 is linked to HEXO1 group (relation type not given).

## Other genes on the map
GALT1 (114173734): beta-1,3-galactosyltransferase GALT1 [K14413; EC 2.4.1.-]
FUT13 (114192745): alpha-(1,4)-fucosyltransferase [K14412; EC 2.4.1.65]
114163913: beta-hexosaminidase 2-like [K12373; EC 3.2.1.52]
HEXO1 (114185204): beta-hexosaminidase 1 isoform X1 [K12373; EC 3.2.1.52]
114192397: beta-hexosaminidase 1-like isoform X1 [K12373; EC 3.2.1.52]
114194795: beta-hexosaminidase 2-like [K12373; EC 3.2.1.52]

## Modules complete in this genome
N-glycosylation by oligosaccharyltransferase (M00072)
